Organism: Brooklawnia sp. SH051, genome GCF_030297015.1 (Actinomycetota); 11 of 11 orthologous groups of one pathway present.

- MurA, UDP-N-acetylglucosamine enolpyruvyl transferase (COG0766; EC 2.5.1.7): QUE25_RS00255 (WP_286266435.1, 508 aa)
- MurB, UDP-N-acetylmuramate dehydrogenase (COG0812; 1.3.1.98): QUE25_RS10820 (WP_286264861.1, 382 aa)
- MurC, UDP-N-acetylmuramate-alanine ligase (COG0773; EC 6.3.2.8): QUE25_RS02555 (WP_286267276.1, 484 aa)
- MurD, UDP-N-acetylmuramoylalanine-D-glutamate ligase (COG0771; EC 6.3.2.9): QUE25_RS02570 (WP_286267282.1, 499 aa)
- MurE, UDP-N-acetylmuramyl tripeptide synthase (COG0769; EC 6.3.2.13): QUE25_RS02585 (WP_286267288.1, 530 aa), QUE25_RS11870 (WP_286268559.1, 428 aa)
- MurF, UDP-N-acetylmuramyl pentapeptide synthase (COG0770; EC 6.3.2.10): QUE25_RS02580 (WP_286267286.1, 480 aa)
- Rfe, UDP-N-acetylmuramyl pentapeptide phosphotransferase/UDP-N-acetylglucosamine-1-phosphate transferase (COG0472; EC 2.7.8.13): QUE25_RS02575 (WP_286267284.1, 356 aa), QUE25_RS14005 (WP_286266061.1, 369 aa)
- MurG, UDP-N-acetylglucosamine:LPS N-acetylglucosamine transferase (COG0707; EC 2.4.1.227): QUE25_RS02560 (WP_286267278.1, 370 aa)
- MurI, Glutamate racemase (COG0796; EC 5.1.1.3): QUE25_RS11720 (WP_286265184.1, 272 aa)
- DdlA, D-alanine-D-alanine ligase (COG1181; EC 6.3.2.4): QUE25_RS13175 (WP_286265755.1, 372 aa)
- Alr, Alanine racemase (COG0787; EC 5.1.1.1): QUE25_RS06170 (WP_286268267.1, 383 aa)

Pathway or system: Mureine biosynthesis.
